Isoprenoid biosynthesis in Corynebacterium glutamicum ATCC 13032

Genome GCF_000011325.1 (Actinomycetota); 11 of 18 orthologous groups present.

- GlpA, Glycerol-3-phosphate dehydrogenase (COG0578; EC 1.1.5.3): CGL_RS08225 (WP_020948593.1, 562 aa)
  a quinone + sn-glycerol 3-phosphate = dihydroxyacetone phosphate + a quinol
- GpsA, Glycerol-3-phosphate dehydrogenase (COG0240; EC 1.1.1.94): CGL_RS06570 (WP_003858849.1, 332 aa)
  (1) sn-glycerol 3-phosphate + NAD(+) = dihydroxyacetone phosphate + NADH + H(+). (2) sn-glycerol 3-phosphate + NADP(+) = dihydroxyacetone phosphate + NADPH + H(+)
- Idi, Isopentenyldiphosphate isomerase (COG1443; EC 5.3.3.2): CGL_RS11425 (WP_020948619.1, 189 aa)
  isopentenyl diphosphate = dimethylallyl diphosphate
- LldD, Isopentenyl-diphosphate delta-isomerase (COG1304; EC 5.3.3.2): CGL_RS14525 (WP_011015490.1, 420 aa)
  isopentenyl diphosphate = dimethylallyl diphosphate
- Dxr, 1-deoxy-D-xylulose 5-phosphate reductoisomerase (COG0743; EC 1.1.1.267): CGL_RS10025 (WP_011014825.1, 392 aa)
  2-C-methyl-D-erythritol 4-phosphate + NADP(+) = 1-deoxy-D-xylulose 5-phosphate + NADPH + H(+)
- IspA, Geranylgeranyl pyrophosphate synthase (COG0142; EC 2.5.1.10): CGL_RS02400 (WP_011013676.1, 350 aa), CGL_RS03140 (WP_227747637.1, 368 aa), CGL_RS10785 (WP_011265892.1, 366 aa)
  isopentenyl diphosphate + (2E)-geranyl diphosphate = (2E,6E)-farnesyl diphosphate + diphosphate
- IspD, 2-C-methyl-D-erythritol 4-phosphate cytidylyltransferase (COG1211; EC 2.7.7.60): CGL_RS13270 (WP_011015289.1, 256 aa)
  2-C-methyl-D-erythritol 4-phosphate + CTP + H(+) = 4-CDP-2-C-methyl-D-erythritol + diphosphate
- IspE, 4-diphosphocytidyl-2-C-methyl-D-erythritol 2-phosphate synthase (COG1947; EC 2.7.1.148): CGL_RS04565 (WP_011013967.1, 311 aa)
  4-CDP-2-C-methyl-D-erythritol + ATP = 4-CDP-2-C-methyl-D-erythritol 2-phosphate + ADP + H(+)
- IspF, 2-C-methyl-D-erythritol 2,4-cyclodiphosphate synthase (COG0245; EC 4.6.1.12): CGL_RS13265 (WP_011015288.1, 160 aa)
  4-CDP-2-C-methyl-D-erythritol 2-phosphate = 2-C-methyl-D-erythritol 2,4-cyclic diphosphate + CMP
- IspG, 4-hydroxy-3-methylbut-2-enyl diphosphate synthase IspG/GcpE (COG0821; EC 1.17.7.1;EC 1.17.7.3): CGL_RS10015 (WP_230471492.1, 367 aa)
  (2E)-4-hydroxy-3-methylbut-2-enyl diphosphate + 2 oxidized [2Fe-2S]-[ferredoxin] + H2O = 2-C-methyl-D-erythritol 2,4-cyclic diphosphate + 2 reduced [2Fe-2S]-[ferredoxin] + H(+); (2E)-4-hydroxy-3-methylbut-2-enyl diphosphate + oxidized [flavodoxin] + H2O + 2 H(+) = 2-C-methyl-D-erythritol 2,4-cyclic diphosphate + reduced [flavodoxin]
- IspH, 4-Hydroxy-3-methylbut-2-enyl diphosphate reductase IspH (COG0761; EC 1.17.7.4): CGL_RS05120 (WP_004568094.1, 325 aa)
  (1) isopentenyl diphosphate + 2 oxidized [2Fe-2S]-[ferredoxin] + H2O = (2E)-4-hydroxy-3-methylbut-2-enyl diphosphate + 2 reduced [2Fe-2S]-[ferredoxin] + 2 H(+). (2) dimethylallyl diphosphate + 2 oxidized [2Fe-2S]-[ferredoxin] + H2O = (2E)-4-hydroxy-3-methylbut-2-enyl diphosphate + 2 reduced [2Fe-2S]-[ferredoxin] + 2 H(+)
Not found in this genome: DAK1 (COG2376), GldA (COG0371), PksG (COG3425), HMG1 (COG1257), ERG12 (COG1577), ERG8 (COG3890), MVD1 (COG3407)
